Protein translocation > endoplasmic reticulum > GET post-translational insertion system > GET4-GET5 scaffold subcomplex > GET3-recruitment component GET4
Arabidopsis thaliana, MapMan bin assignment (MapMan store resource 532)

Identifier: 23.3.2.4.1
Parent bin: Protein translocation > endoplasmic reticulum > GET post-translational insertion system > GET4-GET5 scaffold subcomplex

Genes assigned to this bin (1):
- AT5G63220 (golgi-to-ER traffic-like protein)
